# Penicillin and cephalosporin biosynthesis - Podospora pseudopauciseta
KEGG pathway ppsp00311
Organism: Podospora pseudopauciseta (Eukaryotes > Fungi > Ascomycetes > Sordariomycetes)
Derived from the reference map by orthology, which does not show that the pathway is active here.
Only part of this genome's gene assignments is listed here.
Class: Metabolism > Biosynthesis of other secondary metabolites

[Reactions]
  Cephalosporin C => (7R)-7-(5-Carboxy-5-oxopentanoyl)aminocephalosporinate. Cephalosporin C + H2O + Oxygen <=> (7R)-7-(5-Carboxy-5-oxopentanoyl)aminocephalosporinate + Ammonia + Hydrogen peroxide (R07400, EC 1.4.3.3). Catalysed by D-amino-acid oxidase: DAO1 (QC763_608470).
